Proteasomal Pup-dependent pathway in Mycobacterium heidelbergense

Class: Protein degradation. Proteins placed by automatic annotation (unreviewed entries).

Other members. Genes: pafA (BST25_02765, A0A1X0DU39), prcA (BST25_02755, A0A1X0DU50), pup (BST25_02745, A0A1X0DUJ9), BST25_02740 (A0A1X0DUL7), prcB (BST25_02750, A0A1X0DVW7)
